Menaquinone biosynthesis in Candidatus Nanohalobia archaeon BNXNv

Genome GCA_029232205.1 (Other_Archaea); 1 of 12 orthologous groups present.

- MenH, 2-succinyl-6-hydroxy-2,4-cyclohexadiene-1-carboxylate synthase (COG0596; EC 4.2.99.20): HBNXNv_0688 (WEL23535.1, 261 aa)
  5-enolpyruvoyl-6-hydroxy-2-succinyl-cyclohex-3-ene-1-carboxylate = (1R,6R)-6-hydroxy-2-succinyl-cyclohexa-2,4-diene-1-carboxylate + pyruvate
Not found in this genome: MenF (COG1169), MenD (COG1165), MenC (COG1441), MenE/FadK (COG0318), MenB (COG0447), FadM (COG0824), MenA (COG1575), MqnA (COG1427), Add (COG1816), MtnN (COG0775), MqnD (COG2107)
